Virion - Hepatitis viruses - Castor canadensis (American beaver)
KEGG pathway ccan03272
Organism: Castor canadensis (American beaver) (Eukaryotes > Animals > Mammals > Rodents)
The steps and any description are KEGG's general ones. This genome's genes are matched to them by orthology.
Class: Genetic Information Processing > Information processing in viruses

## Genes
* Dpp4 (109696968): dipeptidyl peptidase 4 [K01278; EC 3.4.14.5]
* Egfr (109693753): epidermal growth factor receptor isoform X1 [K04361; EC 2.7.10.1]
* Cldn34 (109674284): claudin-34 [K06087]
* Cldn7 (109674577): claudin-7 [K06087]
* Cldn8 (109676269): claudin-8 [K06087]
* Cldn17 (109676272): claudin-17 [K06087]
* Cldn23 (109676541): claudin-23 [K06087]
* Cldn1 (109683829): claudin-1 [K06087]
* Cldn16 (109683834): LOW QUALITY PROTEIN: claudin-16 [K06087]
* Cldn5 (109684315): claudin-5 [K06087]
* 109686915: claudin [K06087]
* 109686941: claudin [K06087]
* 109686949: claudin [K06087]
* Cldn2 (109688682): claudin-2 [K06087]
* 109690008: claudin [K06087]
* Cldn22 (109690011): claudin [K06087]
* Cldn19 (109691200): claudin-19 [K06087]
* Cldn6 (109691714): claudin-6 [K06087]
* Cldn9 (109691716): claudin-9 [K06087]
* Cldn15 (109692819): claudin-15 [K06087]
* Cldn14 (109693422): claudin-14 [K06087]
* Cldn12 (109696349): claudin-12 [K06087]
* Cldn10 (109698765): LOW QUALITY PROTEIN: claudin-10 [K06087]
* Cldn25 (109699157): LOW QUALITY PROTEIN: putative claudin-25 [K06087]
* Cldn20 (109700044): claudin-20 [K06087]
* Cldn11 (109700214): claudin-11 [K06087]
* Cldn4 (109700695): claudin [K06087]
* Cldn18 (109702112): claudin-18 isoform X1 [K06087]
* 109702827: claudin [K06087]
* Ocln (109685696): LOW QUALITY PROTEIN: occludin [K06088]
* Hspg2 (109694908): basement membrane-specific heparan sulfate proteoglycan core protein isoform X1 [K06255]
* Cd9 (109682789): CD9 antigen [K06460]
* Cd63 (109696189): CD63 antigen [K06497]
* Cd81 (109689779): CD81 antigen [K06508]
* Lamp1 (109686931): lysosome-associated membrane glycoprotein 1 [K06528]
* Lamp2 (109698510): lysosome-associated membrane glycoprotein 2 isoform X1 [K06528]
* Epcam (109691601): LOW QUALITY PROTEIN: epithelial cell adhesion molecule [K06737]
* Tsg101 (109696894): tumor susceptibility gene 101 protein [K12183]
* Chmp4a (109685858): charged multivesicular body protein 4a [K12194]
* Chmp4b (109690761): charged multivesicular body protein 4b [K12194]
* Vps4b (109693755): vacuolar protein sorting-associated protein 4B [K12196]
* Vps4a (109693768): vacuolar protein sorting-associated protein 4A isoform X1 [K12196]
* 109675416: charged multivesicular body protein 1b-2-like [K12197]
* Chmp1a (109692754): charged multivesicular body protein 1a isoform X1 [K12197]
* Chmp1b (109696086): charged multivesicular body protein 1b [K12197]
* Pdcd6ip (109688678): programmed cell death 6-interacting protein isoform X1 [K12200]
* Ldlr (109692527): LOW QUALITY PROTEIN: low-density lipoprotein receptor [K12473]
* Scarb1 (109700549): scavenger receptor class B member 1 isoform X1 [K13885]
* Slc10a1 (109685998): sodium/bile acid cotransporter [K14341]
* Chmp7 (109689700): charged multivesicular body protein 7 [K15053]
* Ist1 (109694280): IST1 homolog isoform X1 [K19476]
* Tgoln2 (109686180): trans-Golgi network integral membrane protein [K27870]
